# Butanoate metabolism - Mesoterricola sediminis
KEGG pathway msea00650
Organism: Mesoterricola sediminis (Prokaryotes > Bacteria > Acidobacteriota > Mesoterricola)
Projected from a reference pathway through KEGG orthologs, so not all of it need apply to this organism.
Class: Metabolism > Carbohydrate metabolism

[Reactions]
  Acetyl-CoA <=> Acetoacetyl-CoA. 2 Acetyl-CoA <=> CoA + Acetoacetyl-CoA (R00238, EC 2.3.1.9). Catalysed by acetyl-CoA C-acetyltransferase: METESE_04120, METESE_24950.
  (S)-3-Hydroxy-3-methylglutaryl-CoA => Acetoacetate + Acetyl-CoA. (S)-3-Hydroxy-3-methylglutaryl-CoA <=> Acetyl-CoA + Acetoacetate (R01360, EC 4.1.3.4). Catalysed by hydroxymethylglutaryl-CoA lyase: hmgL (METESE_02260).
  Succinate semialdehyde => Succinate. Succinate semialdehyde + NAD+ + H2O <=> Succinate + NADH + H+ (R00713, EC 1.2.1.16). Catalysed by succinate-semialdehyde dehydrogenase / glutarate-semialdehyde dehydrogenase: davD (METESE_27330).
  Succinate semialdehyde => Succinate. Succinate semialdehyde + NADP+ + H2O <=> Succinate + NADPH + H+ (R00714, EC 1.2.1.16, 1.2.1.79). Catalysed by succinate-semialdehyde dehydrogenase / glutarate-semialdehyde dehydrogenase: davD.
  Acetoacetyl-CoA <=> Acetoacetate. Acetoacetyl-CoA + Acetate <=> Acetoacetate + Acetyl-CoA (R01359, EC 2.8.3.8). Catalysed by acetate CoA/acetoacetate CoA-transferase alpha subunit: scoA (METESE_35100); acetate CoA/acetoacetate CoA-transferase beta subunit: scoB (METESE_35110).
  Succinate <=> Fumarate. Quinone + Succinate <=> Hydroquinone + Fumarate (R02164, EC 1.3.5.1). Catalysed by succinate dehydrogenase flavoprotein subunit: sdhA (METESE_19330); succinate dehydrogenase iron-sulfur subunit: METESE_19320; succinate dehydrogenase cytochrome b subunit: METESE_19340.
  Fumarate <=> Succinate. Succinate + 2 Ferricytochrome c <=> Fumarate + 2 Ferrocytochrome c (R13137, EC 1.3.2.4). Catalysed by fumarate reductase (cytochrome): METESE_16190.
  Pyruvate => (S)-2-Acetolactate. (S)-2-Acetolactate + CO2 <=> 2 Pyruvate (R00226, EC 2.2.1.6). Catalysed by acetolactate synthase I/II/III large subunit: METESE_01920, ilvB (METESE_34670); acetolactate synthase I/III small subunit: METESE_34680.
  Pyruvate => Acetyl-CoA. 2 Reduced ferredoxin + Acetyl-CoA + CO2 + 2 H+ <=> 2 Oxidized ferredoxin + Pyruvate + CoA (R01196, EC 1.2.7.1, 1.2.7.11). Catalysed by 2-oxoglutarate/2-oxoacid ferredoxin oxidoreductase subunit alpha: METESE_17420, METESE_22530, METESE_27940; 2-oxoglutarate/2-oxoacid ferredoxin oxidoreductase subunit beta: METESE_17410, METESE_22540; pyruvate-ferredoxin/flavodoxin oxidoreductase: nifJ (METESE_26490).
  Butanal => Butanoyl-CoA. Butanal + CoA + NAD+ <=> Butanoyl-CoA + NADH + H+ (R01172, EC 1.2.1.10). Catalysed by acetaldehyde dehydrogenase / alcohol dehydrogenase: METESE_15660.
  Butanoyl-CoA <=> Butanoylphosphate. Butanoyl-CoA + Orthophosphate <=> CoA + Butanoylphosphate (R01174, EC 2.3.1.19). Catalysed by phosphate butyryltransferase: ptb (METESE_27760).
  Butanoyl-CoA => Crotonoyl-CoA. Butanoyl-CoA + FAD <=> FADH2 + Crotonoyl-CoA (R01175, EC 1.3.8.1). Catalysed by butyryl-CoA dehydrogenase: METESE_04180, METESE_10630.
  Butanoyl-CoA <=> Butanoic acid. Butanoyl-CoA + Acetate <=> Butanoic acid + Acetyl-CoA (R01179, EC 2.8.3.8). Catalysed by acetate CoA/acetoacetate CoA-transferase alpha subunit: scoA; acetate CoA/acetoacetate CoA-transferase beta subunit: scoB.
  Crotonoyl-CoA <=> (S)-3-Hydroxybutanoyl-CoA. (S)-3-Hydroxybutanoyl-CoA <=> Crotonoyl-CoA + H2O (R03026, EC 4.2.1.150, 4.2.1.17). Catalysed by short-chain-enoyl-CoA hydratase: METESE_04140; 3-hydroxyacyl-CoA dehydrogenase / enoyl-CoA hydratase / 3-hydroxybutyryl-CoA epimerase / enoyl-CoA isomerase: fadB (METESE_10300).
  (S)-3-Hydroxybutanoyl-CoA <=> Acetoacetyl-CoA. (S)-3-Hydroxybutanoyl-CoA + NAD+ <=> Acetoacetyl-CoA + NADH + H+ (R01975, EC 1.1.1.35). Catalysed by 3-hydroxyacyl-CoA dehydrogenase / enoyl-CoA hydratase / 3-hydroxybutyryl-CoA epimerase / enoyl-CoA isomerase: fadB.
  (S)-3-Hydroxybutanoyl-CoA <=> Acetoacetyl-CoA. (S)-3-Hydroxybutanoyl-CoA + NADP+ <=> Acetoacetyl-CoA + NADPH + H+ (R01976, EC 1.1.1.157). Catalysed by 3-hydroxybutyryl-CoA dehydrogenase: METESE_04130.
  (S)-3-Hydroxybutanoyl-CoA <=> (R)-3-Hydroxybutanoyl-CoA (R03276, EC 5.1.2.3). Catalysed by 3-hydroxyacyl-CoA dehydrogenase / enoyl-CoA hydratase / 3-hydroxybutyryl-CoA epimerase / enoyl-CoA isomerase: fadB.
  (R)-3-Hydroxybutanoyl-CoA <=> Crotonoyl-CoA. (R)-3-Hydroxybutanoyl-CoA <=> Crotonoyl-CoA + H2O (R03027, EC 4.2.1.55). Catalysed by 3-hydroxybutyryl-CoA dehydratase: METESE_33260.
  Glutaconyl-1-CoA => Crotonoyl-CoA. Glutaconyl-1-CoA <=> Crotonoyl-CoA + CO2 (R03028, EC 1.3.8.6, 7.2.4.5). Catalysed by glutaconyl-CoA/methylmalonyl-CoA decarboxylase subunit gamma: METESE_02580, METESE_10950.
